Organism: Limnobaculum parvum. Proteins placed by automatic annotation (unreviewed entries).

Sub-pathway: CoA from (R)-pantothenate
Step 1 of 5: pantothenate kinase (EC 2.7.1.33). Genes: coaA (HYN51_11185, A0A2Y9TZV9)
  (R)-pantothenate + ATP = (R)-4'-phosphopantothenate + ADP + H(+) [RHEA:16373]
Step 3 of 5: phosphopantothenoylcysteine decarboxylase (EC 4.1.1.36); phosphopantothenate--cysteine ligase (CTP) (EC 6.3.2.5). Genes: coaBC (HYN51_09070, A0A2Y9TYC5)
  N-[(R)-4-phosphopantothenoyl]-L-cysteine + H(+) = (R)-4'-phosphopantetheine + CO2 [RHEA:16793]
  (R)-4'-phosphopantothenate + L-cysteine + CTP = N-[(R)-4-phosphopantothenoyl]-L-cysteine + CMP + diphosphate + H(+) [RHEA:19397]
Step 4 of 5: pantetheine-phosphate adenylyltransferase (EC 2.7.7.3). Genes: coaD (HYN51_09045, A0A2Y9TYT6)
  (R)-4'-phosphopantetheine + ATP + H(+) = 3'-dephospho-CoA + diphosphate [RHEA:19801]
Step 5 of 5: dephospho-CoA kinase (EC 2.7.1.24). Genes: coaE (HYN51_05575, A0A2Y9TXB8)
  3'-dephospho-CoA + ATP = ADP + CoA + H(+) [RHEA:18245]

Pathway: coenzyme A biosynthesis (cofactor biosynthesis) in Limnobaculum parvum.
